Clusters of the STRING functional association network
Organism: Cronobacter dublinensis subsp. dublinensis LMG 23823
Each line gives the genes, then the name.

ALB65210.1, ALB65214.1, ALB65859.1, ALB66159.1, clsB, ALB66161.1, ALB66162.1, clsC, ALB66959.1, cls, pgsA, ALB67769.1, pssA, lplT, aas, psd, ALB68290.1 -> Mixed, incl. Phosphatidylglycerol metabolic process, and Lipase activity
ALB65859.1, clsB, clsC, ALB66959.1, cls, pgsA, ALB67769.1 -> Phosphatidylglycerol metabolic process
ALB65210.1, ALB65214.1, pssA, lplT, aas, psd, ALB68290.1 -> Mixed, incl. Lipase activity, and Lipid transport
glpK, ALB65132.1, plsX, glpQ, glpT, aqpZ, ALB68106.1, plsY, ALB68354.1, plsB, glpD, cdh, gpsA -> Phospholipid metabolism, and Alditol phosphate metabolic process
plsX, ALB68106.1, plsY, plsB, gpsA -> Phospholipid biosynthesis
glpK, ALB65132.1, glpQ, glpT, glpD -> Alditol phosphate metabolic process, and Glycerophosphoryl diester phosphodiesterase family
ALB66210.1, ALB66211.1, ALB66212.1, ALB66213.1, uppP -> Undecaprenyl-diphosphatase activity, and DeoR C terminal sensor domain
corA, ALB65725.1, ALB66252.1, rlmL, ALB66311.1, ALB66312.1, ALB66313.1, ALB66314.1, ALB66320.1, ALB66321.1, rnb, ALB67126.1, ALB67127.1, ALB67129.1, ALB67130.1, ALB67942.1, ALB68240.1, ALB68241.1, ALB68242.1, ALB68245.1, ALB68544.1 -> Mostly uncharacterized, incl. Intermembrane lipid transfer, and Basic amino acid transport
corA, ALB65725.1, ALB66252.1, ALB66320.1, ALB66321.1, rnb, ALB68240.1, ALB68241.1, ALB68242.1, ALB68245.1, ALB68544.1 -> Mostly uncharacterized, incl. Basic amino acid transport, and Exoribonuclease II activity
corA, ALB65725.1, ALB68240.1, ALB68241.1, ALB68242.1, ALB68245.1 -> Mixed, incl. Gamma-glutamyl cyclotransferase, AIG2-like, and Peptidase complex
ALB66252.1, ALB66320.1, ALB66321.1, rnb, ALB68544.1 -> Mixed, incl. Basic amino acid transport, and Exoribonuclease II activity
rlmL, ALB66311.1, ALB66312.1, ALB66313.1, ALB66314.1, ALB67126.1, ALB67127.1, ALB67129.1, ALB67130.1, ALB67942.1 -> Mixed, incl. Intermembrane lipid transfer, and rRNA (guanine-N7)-methylation
rlmL, ALB66311.1, ALB66312.1, ALB66313.1, ALB66314.1 -> Mixed, incl. rRNA (guanine-N7)-methylation, and MlaD protein
tppB, ALB67448.1, ALB67449.1, ALB68864.1, ALB67643.1 -> Mixed, incl. Tripeptide transport, and Uncharacterised MFS-type transporter YbfB
ALB65398.1, yjjX, ALB65898.1, ALB66364.1, ALB66365.1, ALB66366.1, ALB66367.1, csgB, ALB66369.1, ALB66370.1, ALB66371.1, ALB66841.1, ALB67200.1, ALB67202.1, ALB67203.1, ALB67727.1, ALB68127.1, ALB68128.1, ALB68269.1, ALB68270.1, ALB68271.1, ALB68272.1, ALB68365.1, ALB68366.1, ALB68367.1, ALB68368.1, ALB68724.1 -> Mixed, incl. Cell aggregation, and Curlin associated repeat
ALB65398.1, yjjX, ALB66364.1, ALB66365.1, ALB66366.1, ALB66367.1, csgB, ALB66369.1, ALB66370.1, ALB66371.1, ALB66841.1, ALB67727.1, ALB68127.1, ALB68128.1, ALB68269.1, ALB68270.1, ALB68271.1, ALB68272.1, ALB68365.1, ALB68366.1, ALB68367.1, ALB68368.1 -> Mixed, incl. Cell aggregation, and Curlin associated repeat
ALB65398.1, ALB66364.1, ALB66365.1, ALB66366.1, ALB66367.1, csgB, ALB66369.1, ALB66370.1, ALB66371.1, ALB66841.1, ALB67727.1, ALB68365.1, ALB68366.1, ALB68367.1, ALB68368.1 -> Mixed, incl. Protein transport across the cell outer membrane, and Curlin associated repeat
ALB66364.1, ALB66365.1, ALB66366.1, ALB66367.1, csgB, ALB66369.1, ALB66370.1, ALB66371.1 -> Protein transport across the cell outer membrane, and Curlin associated repeat
ALB64987.1, gyrB, valS, ileS, ALB65567.1, proS, cysS, leuS, glnS, serS, asnS, thrS, pheS, pheT, tyrS, aspS, argS, metG, ALB67521.1, gyrA, hisS, alaS, parC, parE -> tRNA aminoacylation
ALB65398.1, ALB68365.1, ALB68366.1, ALB68367.1, ALB68368.1 -> Extracellular polysaccharide metabolic process, and Polysaccharide transport
ALB68127.1, ALB68128.1, ALB68269.1, ALB68270.1, ALB68271.1, ALB68272.1 -> Mixed, incl. Glutathionylspermidine synthase preATP-grasp, and acyl-CoA dehydrogenase activity
ALB64987.1, valS, ileS, proS, cysS, leuS, glnS, serS, asnS, thrS, pheS, pheT, tyrS, aspS, argS, metG, ALB67521.1, hisS -> tRNA aminoacylation
ALB65898.1, ALB67200.1, ALB67202.1, ALB67203.1, ALB68724.1 -> Mixed, incl. Response to X-ray, and CoA hydrolase activity
wecA, wzzE, wecB, wecC, ALB65184.1, ALB65185.1, wecD, wecE, wzxE, wecF, wzyE, wecG, ALB65192.1, ALB66997.1, ALB66998.1, ALB66999.1, ALB67371.1, wzy, weoE, wzx, weoD, weoC, weoB, weoA, rmlA, rmlB, galF, wcaM, ALB67384.1, ALB67385.1, ALB67386.1, ALB67387.1, ALB67388.1, cpsB, ALB67390.1, gmm, fcl, gmd, ALB67394.1, ALB67395.1, wcaD, ALB67397.1, ALB67398.1, ALB67399.1, ALB67400.1, ALB68859.1, ALB68860.1 -> O-Antigen nucleotide sugar biosynthesis, and Lipopolysaccharide biosynthetic process
wecA, wzzE, wecB, wecC, ALB65184.1, ALB65185.1, wecD, wecE, wzxE, wecF, wzyE, wecG, ALB65192.1, ALB66997.1, ALB66998.1, ALB66999.1, ALB67371.1, wzy, weoE, wzx, weoD, weoC, weoB, weoA, rmlA, rmlB, galF -> Enterobacterial common antigen metabolic process, and O-Antigen nucleotide sugar biosynthesis
wecA, wzzE, wecB, wecC, ALB65184.1, ALB65185.1, wecD, wecE, wzxE, wecF, wzyE, wecG, ALB65192.1, ALB66997.1, ALB66998.1, ALB66999.1, rmlA, rmlB, galF -> O-Antigen nucleotide sugar biosynthesis, and Enterobacterial common antigen metabolic process
wecA, wzzE, wecB, wecC, wecD, wecE, wzxE, wecF, wzyE, wecG, ALB65192.1 -> Enterobacterial common antigen metabolic process
wzzE, wecD, wecE, wzxE, wecF, wzyE -> Enterobacterial common antigen metabolic process
ALB64987.1, ileS, proS, leuS, asnS, argS, metG -> Mixed, incl. methionyl-tRNA aminoacylation, and Anticodon-binding domain of tRNA ligase
ALB65184.1, ALB65185.1, ALB66997.1, ALB66998.1, ALB66999.1, rmlA, rmlB, galF -> Polyketide sugar unit biosynthesis, and UTP:glucose-1-phosphate uridylyltransferase activity
weoE, wzx, weoD, weoC, weoA -> Mixed, incl. Acyl-CoA N-acyltransferase, and Intramembrane lipid transporter activity
wcaM, ALB67384.1, ALB67385.1, ALB67386.1, ALB67387.1, ALB67388.1, cpsB, ALB67390.1, gmm, fcl, gmd, ALB67394.1, ALB67395.1, wcaD, ALB67397.1, ALB67398.1, ALB67399.1, ALB67400.1, ALB68859.1, ALB68860.1 -> Lipopolysaccharide biosynthetic process, and NADP+ binding
ALB67388.1, cpsB, ALB67390.1, gmm, fcl, gmd, ALB67394.1, ALB67395.1, wcaD, ALB67397.1, ALB67398.1, ALB67399.1, ALB67400.1, ALB68859.1, ALB68860.1 -> Mixed, incl. Slime layer organization, and NADP+ binding
ALB67390.1, gmm, fcl, gmd, ALB67394.1, ALB67395.1, wcaD, ALB67397.1, ALB67398.1, ALB67399.1 -> Mixed, incl. Slime layer organization, and NADP+ binding
ALB67394.1, ALB67395.1, wcaD, ALB67397.1, ALB67399.1 -> Slime layer organization, and Glycosyl transferases group 1
wcaM, ALB67384.1, ALB67385.1, ALB67386.1, ALB67387.1 -> Mixed, incl. Polysaccharide biosynthesis protein, and Slime layer organization
ALB65331.1, ALB65332.1, lpxC, lpxD, fabZ, lpxA, lpxB, ALB65712.1, gmhA, lpxP, lpxH, msbA, lpxK, ALB66284.1, ALB66285.1, kdsB, lpxL, kdsA, lpxM, hldE, ALB68672.1, ALB68673.1, ALB68674.1, ALB68675.1, rfaD, ALB68679.1, ALB68680.1, ALB68681.1, ALB68682.1, ALB68683.1, ALB68684.1, ALB68685.1, ALB68686.1 -> Lipopolysaccharide biosynthesis, and Glycosyltransferase like family 2
ALB65331.1, ALB65332.1, lpxC, lpxD, fabZ, lpxA, lpxB, ALB65712.1, gmhA, lpxP, lpxH, lpxK, kdsB, lpxL, kdsA, lpxM, hldE, ALB68674.1, rfaD, ALB68679.1, ALB68680.1, ALB68681.1, ALB68682.1, ALB68683.1, ALB68684.1, ALB68685.1, ALB68686.1 -> Lipopolysaccharide biosynthesis
ALB65331.1, ALB65332.1, lpxC, lpxD, fabZ, lpxA, lpxB, lpxH, lpxK, kdsB, kdsA, ALB68685.1 -> Lipid A biosynthesis, and Lipopolysaccharide biosynthesis
lpxC, lpxD, fabZ, lpxA, lpxB, lpxH -> Lipid A biosynthesis
